Riboflavin biosynthesis in Pedobacter cryoconitis

Class: Cofactor biosynthesis. Proteins placed by automatic annotation (unreviewed entries).

Sub-pathway: 2-hydroxy-3-oxobutyl phosphate from D-ribulose 5-phosphate
Step 1 of 1: 3,4-dihydroxy-2-butanone-4-phosphate synthase (EC 4.1.99.12). Genes: ribB (AY601_3168, A0A127VGK4)
  D-ribulose 5-phosphate = (2S)-2-hydroxy-3-oxobutyl phosphate + formate + H(+) [RHEA:18457]
Step 1 of 1: 3,4-dihydroxy-2-butanone-4-phosphate synthase (EC 4.1.99.12); GTP cyclohydrolase II (EC 3.5.4.25). Genes: ribBA (AY601_4838, A0A127VLA3)
  D-ribulose 5-phosphate = (2S)-2-hydroxy-3-oxobutyl phosphate + formate + H(+) [RHEA:18457]
  GTP + 4 H2O = 2,5-diamino-6-hydroxy-4-(5-phosphoribosylamino)-pyrimidine + formate + 2 phosphate + 3 H(+) [RHEA:23704]

Sub-pathway: 5-amino-6-(D-ribitylamino)uracil from GTP
Step 2 of 4: diaminohydroxyphosphoribosylaminopyrimidine deaminase (EC 3.5.4.26); 5-amino-6-(5-phosphoribosylamino)uracil reductase (EC 1.1.1.193). Genes: AY601_1421 (A0A127VBG1)
  2,5-diamino-6-hydroxy-4-(5-phosphoribosylamino)-pyrimidine + H2O + H(+) = 5-amino-6-(5-phospho-D-ribosylamino)uracil + NH4(+) [RHEA:21868]
  5-amino-6-(5-phospho-D-ribitylamino)uracil + NADP(+) = 5-amino-6-(5-phospho-D-ribosylamino)uracil + NADPH + H(+) [RHEA:17845]

Sub-pathway: riboflavin from 2-hydroxy-3-oxobutyl phosphate and 5-amino-6-(D-ribitylamino)uracil
Step 1 of 2: 6,7-dimethyl-8-ribityllumazine synthase (EC 2.5.1.78). Genes: ribH (AY601_3680, A0A127VH47)
  (2S)-2-hydroxy-3-oxobutyl phosphate + 5-amino-6-(D-ribitylamino)uracil = 6,7-dimethyl-8-(1-D-ribityl)lumazine + phosphate + 2 H2O + H(+) [RHEA:26152]
